L-proline biosynthesis in Thyridium curvatum

Class: Amino-acid biosynthesis. Proteins placed by automatic annotation (unreviewed entries).

Sub-pathway: L-glutamate 5-semialdehyde from L-glutamate
Step 2 of 2: glutamate-5-semialdehyde dehydrogenase (EC 1.2.1.41). Genes: E0L32_000093 (A0A507BEQ5)
  L-glutamate 5-semialdehyde + phosphate + NADP(+) = L-glutamyl 5-phosphate + NADPH + H(+) [RHEA:19541]

Sub-pathway: L-glutamate 5-semialdehyde from L-ornithine
Step 1 of 1: ornithine aminotransferase (EC 2.6.1.13). Genes: E0L32_009084 (A0A507AI40), E0L32_009526 (A0A507ANR7)
  a 2-oxocarboxylate + L-ornithine = L-glutamate 5-semialdehyde + an L-alpha-amino acid [RHEA:13877]
